Protein lipoylation via endogenous pathway in Salinibacter ruber DSM 13855

Class: Protein modification. Proteins placed by automatic annotation (unreviewed entries).

Sub-pathway: protein N(6)-(lipoyl)lysine from octanoyl-[acyl-carrier-protein]
Step 2 of 2: lipoyl synthase (EC 2.8.1.8). Genes: lipA (SRU_0796, Q2S4E9)
  [[Fe-S] cluster scaffold protein carrying a second [4Fe-4S](2+) cluster] + N(6)-octanoyl-L-lysyl-[protein] + 2 oxidized [2Fe-2S]-[ferredoxin] + 2 S-adenosyl-L-methionine + 4 H(+) = [[Fe-S] cluster scaffold protein] + N(6)-[(R)-dihydrolipoyl]-L-lysyl-[protein] + 4 Fe(3+) + 2 hydrogen sulfide + 2 5'-deoxyadenosine + 2 L-methionine + 2 reduced [2Fe-2S]-[ferredoxin] [RHEA:16585]
